Methylglyoxal Metabolism in Moraxella lincolnii CCUG 9405
Subsystem of EMBL GEMs Moraxella lincolnii CCUG 9405, a genome-scale metabolic model of Moraxella lincolnii CCUG 9405. It holds 3 reactions and 4 genes.
The model file names no subsystems; reactions are grouped by the subsystem or pathway that their identifiers have in BiGG, VMH, KEGG or MetaCyc, so a group may be only a fragment of its pathway.

- Dihydroxyacetone phosphate → Methylglyoxal + Phosphate in the cytosol. Methylglyoxal synthase (EC 4.2.3.3), spontaneous (no gene).
- Reduced glutathione + Methylglyoxal → (R)-S-Lactoylglutathione in the cytosol. Lactoylglutathione lyase (EC 4.4.1.5), encoded by WP_078306877.1 or WP_078307815.1.
- H2O + (R)-S-Lactoylglutathione → Reduced glutathione + H+ + D-Lactate in the cytosol. Hydroxyacylglutathione hydrolase (EC 3.1.2.6), encoded by WP_078306250.1 or WP_078307390.1.